EMBL GEMs Bacillus vietnamensis NBRC 101237: Fatty Acid Degradation
Organism: Bacillus vietnamensis NBRC 101237
3 reactions and 8 genes.
The model file names no subsystems; reactions are grouped by the subsystem or pathway that their identifiers have in BiGG, VMH, KEGG or MetaCyc, so a group may be only a fragment of its pathway.

reaction | equation | compartment | EC | gene rule | PMID
ACOAD1: Acyl-CoA dehydrogenase (butanoyl-CoA) | Crotonoyl-CoA + H+ + Nicotinamide adenine dinucleotide - reduced → Butanoyl-CoA + Nicotinamide adenine dinucleotide | cytosol | 1.3.99.2 | BN987_RS04005 [WP_034757537_1] or BN987_RS17740 [WP_034764040_1] or BN987_RS19975 [WP_034765086_1] or WP_061809993.1 or WP_061810868.1 | -
ACOAD2: Acyl-CoA dehydrogenase (hexanoyl-CoA) | H+ + Trans-Hex-2-enoyl-CoA + Nicotinamide adenine dinucleotide - reduced → Hexanoyl-CoA (n-C6:0CoA) + Nicotinamide adenine dinucleotide | cytosol | 1.3.1.44 | BN987_RS19975 [WP_034765086_1] or WP_061810868.1 | -
FACOAL140: Fatty acid  CoA ligase  tetradecanoate | ATP + Coenzyme A + Tetradecanoate (n-C14:0) → AMP + Diphosphate + Tetradecanoyl-CoA (n-C14:0CoA) | cytosol | - | WP_061809936.1 or WP_061810919.1 or WP_061811192.1 | -

Genes: BN987_RS04005, BN987_RS17740, BN987_RS19975, WP_061809993.1, WP_061810868.1, WP_061809936.1, WP_061810919.1, WP_061811192.1